Molybdopterin biosynthesis in Chitinophaga eiseniae

Class: Cofactor biosynthesis. Proteins placed by automatic annotation (unreviewed entries).

Member: molybdopterin molybdotransferase (EC 2.10.1.1). Genes: SAMN04488128_102663 (A0A1T4QXU6), HGH91_12460 (A0A847SH13)
  adenylyl-molybdopterin + molybdate = Mo-molybdopterin + AMP + H(+) [RHEA:35047]
Member: GTP 3',8-cyclase (EC 4.1.99.22). Genes: SAMN04488128_102669 (A0A1T4QYK7), moaA (HGH91_12430, A0A847SNN7)
  GTP + AH2 + S-adenosyl-L-methionine = (8S)-3',8-cyclo-7,8-dihydroguanosine 5'-triphosphate + 5'-deoxyadenosine + L-methionine + A + H(+) [RHEA:49576]
Member: cyclic pyranopterin monophosphate synthase (EC 4.6.1.17). Genes: SAMN04488128_102664 (A0A1T4QYT1), moaC (HGH91_12455, A0A847SI72)
  (8S)-3',8-cyclo-7,8-dihydroguanosine 5'-triphosphate = cyclic pyranopterin phosphate + diphosphate [RHEA:49580]
Other members. Genes: SAMN04488128_102667 (A0A1T4QY99), moaD (HGH91_12440, A0A847S890)
